RNA biosynthesis > transcriptional regulation > transcriptional repression > transcriptional co-repressor (ECAP)
Lonicera japonica, MapMan bin assignment (PLAZA 5.0)

Identifier: 15.5.51.2
Parent bin: RNA biosynthesis > transcriptional regulation > transcriptional repression

Genes assigned to this bin (1):
- Lj8C105T4
